Organism: Vaccinium macrocarpon
Source: MapMan bin assignment (PLAZA 5.0)

Genes assigned to this bin (1):
- vmacro21311

MapMan bin: Protein homeostasis > ubiquitin-proteasome system > ubiquitin-fold protein conjugation > Cullin-based ubiquitylation complexes > CUL4-DDB1 E3 ubiquitin ligase complexes > substrate adaptor activities > substrate adaptor (ASG2)
Identifier: 19.2.2.8.3.4.3
Parent bin: Protein homeostasis > ubiquitin-proteasome system > ubiquitin-fold protein conjugation > Cullin-based ubiquitylation complexes > CUL4-DDB1 E3 ubiquitin ligase complexes > substrate adaptor activities
